# Homologous recombination - Staphylococcus hominis
KEGG pathway shom03440
Organism: Staphylococcus hominis (Prokaryotes > Bacteria > Bacilli > Staphylococcus)
Derived from the reference map by orthology, which does not show that the pathway is active here.
Class: Genetic Information Processing > Replication and repair

Homologous recombination (HR) is essential for the accurate repair of DNA double-strand breaks (DSBs), potentially lethal lesions. HR takes place in the late S-G2 phase of the cell cycle and involves the generation of a single-stranded region of DNA, followed by strand invasion, formation of a Holliday junction, DNA synthesis using the intact strand as a template, branch migration and resolution. It is investigated that RecA/Rad51 family proteins play a central role. The breast cancer susceptibility protein Brca2 and the RecQ helicase BLM (Bloom syndrome mutated) are tumor suppressors that maintain genome integrity, at least in part, through HR.

## Genes
recJ (EGX58_09850): single-stranded-DNA-specific exonuclease RecJ [K07462; EC 3.1.-.-]
ssb (EGX58_01695): single-stranded DNA-binding protein [K03111]
ssb (EGX58_04220): single-stranded DNA-binding protein [K03111]
ssb (EGX58_08140): single-stranded DNA-binding protein [K03111]
recF (EGX58_04390): DNA replication/repair protein RecF [K03629]
recO (EGX58_10170): DNA repair protein RecO [K03584]
recR (EGX58_03980): recombination protein RecR [K06187]
recA (EGX58_00360): recombinase RecA [K03553]
polA (EGX58_09620): DNA polymerase I [K02335; EC 2.7.7.7]
ruvA (EGX58_09820): Holliday junction branch migration protein RuvA [K03550]
ruvB (EGX58_09825): Holliday junction branch migration DNA helicase RuvB [K03551; EC 5.6.2.4]
recG (EGX58_00650): ATP-dependent DNA helicase RecG [K03655; EC 5.6.2.4]
EGX58_09930: ATP-dependent RecD-like DNA helicase [K03581; EC 3.1.11.5]
dnaE (EGX58_09570): DNA polymerase III subunit alpha [K02337; EC 2.7.7.7]
EGX58_00465: PolC-type DNA polymerase III [K03763; EC 2.7.7.7]
dnaN (EGX58_04380): DNA polymerase III subunit beta [K02338; EC 2.7.7.7]
dnaX (EGX58_03990): DNA polymerase III subunit gamma/tau [K02343; EC 2.7.7.7]
holA (EGX58_10070): DNA polymerase III subunit delta [K02340; EC 2.7.7.7]
EGX58_03945: DNA polymerase III subunit delta' [K02341; EC 2.7.7.7]
EGX58_08660: DNA polymerase III subunit epsilon [K02342; EC 2.7.7.7]
priA (EGX58_00720): primosomal protein N' [K04066; EC 5.6.2.4]
